Aminobenzoate degradation - Klebsiella oxytoca KONIH1
KEGG pathway kok00627
Organism: Klebsiella oxytoca KONIH1 (Prokaryotes > Bacteria > Enterobacteria > Klebsiella)
Genes are placed on KEGG's reference pathway by orthology. The organism may not use every step.
Class: Metabolism > Xenobiotics biodegradation and metabolism

Reactions:
Benzoyl phosphate => Benzoate. Benzoyl phosphate + H2O <=> Benzoate + Orthophosphate (R01421, EC 3.6.1.7). Catalysed by acylphosphatase: KONIH1_10385.
4-Hydroxybenzaldehyde => 4-Hydroxybenzoate. 4-Hydroxybenzaldehyde + NAD+ + H2O <=> 4-Hydroxybenzoate + NADH + H+ (R01293, EC 1.2.1.28). Catalysed by benzaldehyde dehydrogenase (NAD): KONIH1_13855.
Benzaldehyde => Benzoate. Benzaldehyde + NAD+ + H2O <=> Benzoate + NADH + H+ (R01419, EC 1.2.1.28). Catalysed by benzaldehyde dehydrogenase (NAD): KONIH1_13855.
Phenol => 4-Hydroxybenzoate. 4-Hydroxybenzoate <=> Phenol + CO2 (R01238, EC 4.1.1.61). Catalysed by vanillate/4-hydroxybenzoate decarboxylase subunit C: KONIH1_23395; flavin prenyltransferase: KONIH1_24690, KONIH1_20755, KONIH1_23400; vanillate/4-hydroxybenzoate decarboxylase subunit D: KONIH1_23390.
Crotonoyl-CoA => (S)-3-Hydroxybutanoyl-CoA. (S)-3-Hydroxybutanoyl-CoA <=> Crotonoyl-CoA + H2O (R03026, EC 4.2.1.17). Catalysed by enoyl-CoA hydratase: KONIH1_13515.
Benzonitrile => Benzamide. Benzonitrile + H2O <=> Benzamide (R05596, EC 4.2.1.84). Catalysed by nitrile hydratase subunit alpha: KONIH1_14590; nitrile hydratase subunit beta: KONIH1_14585.
Benzamide => Benzoate. Benzamide + H2O <=> Benzoate + Ammonia (R05590, EC 3.5.1.4). Catalysed by amidase: KONIH1_14595, KONIH1_07665, KONIH1_03570.
Gallate => 1,2,3-Trihydroxybenzene. Gallate <=> 1,2,3-Trihydroxybenzene + CO2 (R03247, EC 4.1.1.59). Catalysed by gallate decarboxylase subunit C: KONIH1_24685.
